Organism: Aliidiomarina halalkaliphila. Proteins placed by automatic annotation (unreviewed entries).

Sub-pathway: dUMP from dCTP (dUTP route)
Step 1 of 2: dCTP deaminase (EC 3.5.4.13). Genes: dcd (FM042_02090, A0A552X3W6)
  dCTP + H2O + H(+) = dUTP + NH4(+) [RHEA:22680]
Step 2 of 2: dUTP diphosphatase (EC 3.6.1.23). Genes: dut (FM042_08345, A0A552X1R1)
  dUTP + H2O = dUMP + diphosphate + H(+) [RHEA:10248]

Pathway: dUMP biosynthesis (pyrimidine metabolism) in Aliidiomarina halalkaliphila.
